Galactose metabolism - Paenibacillus graminis
KEGG pathway pgm00052
Organism: Paenibacillus graminis (Prokaryotes > Bacteria > Bacilli > Paenibacillus)
Projected from a reference pathway through KEGG orthologs, so not all of it need apply to this organism.
Class: Metabolism > Carbohydrate metabolism

[Galactose degradation, Leloir pathway, galactose => alpha-D-glucose-1P (module M00632, complete in this genome)]
1. D-Galactose <=> alpha-D-Galactose (R10619, EC 5.1.3.3). Catalysed by aldose 1-epimerase: PGRAT_13645, PGRAT_27130.
2. alpha-D-Galactose => alpha-D-Galactose 1-phosphate. ATP + alpha-D-Galactose <=> ADP + alpha-D-Galactose 1-phosphate (R01092, EC 2.7.1.6). Catalysed by galactokinase: PGRAT_09545.
3. alpha-D-Galactose 1-phosphate + UDP-glucose <=> UDP-alpha-D-galactose + D-Glucose 1-phosphate. UDP-glucose + alpha-D-Galactose 1-phosphate <=> D-Glucose 1-phosphate + UDP-alpha-D-galactose (R00955, EC 2.7.7.12). Catalysed by UDPglucose--hexose-1-phosphate uridylyltransferase: PGRAT_09555.
4. UDP-alpha-D-galactose <=> UDP-glucose. UDP-glucose <=> UDP-alpha-D-galactose (R00291, EC 5.1.3.2). Catalysed by UDP-glucose 4-epimerase: PGRAT_09550.

[Further reactions]
UDP-alpha-D-galactose <=> UDP-alpha-D-galactofuranose (R00505, EC 5.4.99.9). Catalysed by UDP-galactopyranose mutase: PGRAT_23615.
D-Tagatose 6-phosphate <=> D-Tagatose 1,6-bisphosphate. D-Tagatose 6-phosphate + ATP <=> D-Tagatose 1,6-bisphosphate + ADP (R03236, EC 2.7.1.11). Catalysed by 6-phosphofructokinase 1: PGRAT_11920; 6-phosphofructokinase 2: PGRAT_09895.
D-Tagatose 6-phosphate <=> D-Tagatose 1,6-bisphosphate. CTP + D-Tagatose 6-phosphate <=> CDP + D-Tagatose 1,6-bisphosphate (R03237, EC 2.7.1.11). Catalysed by 6-phosphofructokinase 1: PGRAT_11920; 6-phosphofructokinase 2: PGRAT_09895.
D-Tagatose 6-phosphate <=> D-Tagatose 1,6-bisphosphate. UTP + D-Tagatose 6-phosphate <=> UDP + D-Tagatose 1,6-bisphosphate (R03238, EC 2.7.1.11). Catalysed by 6-phosphofructokinase 1: PGRAT_11920; 6-phosphofructokinase 2: PGRAT_09895.
D-Tagatose 6-phosphate <=> D-Tagatose 1,6-bisphosphate. ITP + D-Tagatose 6-phosphate <=> IDP + D-Tagatose 1,6-bisphosphate (R03239, EC 2.7.1.11). Catalysed by 6-phosphofructokinase 1: PGRAT_11920; 6-phosphofructokinase 2: PGRAT_09895.
D-Galactose <=> D-Tagatose (R13545, EC 5.3.1.4). Catalysed by L-arabinose isomerase: PGRAT_23795, PGRAT_32000.
Lactose => alpha-D-Glucose + D-Galactose. Lactose + H2O <=> alpha-D-Glucose + D-Galactose (R01678, EC 3.2.1.23). Catalysed by beta-galactosidase: PGRAT_12305, PGRAT_15695, PGRAT_23630, PGRAT_28455.
alpha-D-Glucose <=> alpha-D-Glucose 6-phosphate. ATP + alpha-D-Glucose <=> ADP + alpha-D-Glucose 6-phosphate (R01786, EC 2.7.1.2). Catalysed by glucokinase: PGRAT_00845.
Galactan => D-Galactose. Galactan + H2O <=> D-Galactose + Galactan (R01105, EC 3.2.1.23). Catalysed by beta-galactosidase: PGRAT_12305, PGRAT_15695, PGRAT_23630, PGRAT_28455; beta-galactosidase: PGRAT_05070, PGRAT_08840, PGRAT_14985, PGRAT_18125, PGRAT_23570, PGRAT_23605.
alpha-D-Galactosyl-(1->3)-1D-myo-inositol <=> D-Galactose + myo-Inositol. alpha-D-Galactosyl-(1->3)-1D-myo-inositol + H2O <=> myo-Inositol + D-Galactose (R01194, EC 3.2.1.22). Catalysed by alpha-galactosidase: PGRAT_16605; alpha-galactosidase: PGRAT_08285, PGRAT_08350, PGRAT_10535, PGRAT_15210, PGRAT_23050, PGRAT_23715, PGRAT_27685.
Sucrose + alpha-D-Galactosyl-(1->3)-1D-myo-inositol => Raffinose. alpha-D-Galactosyl-(1->3)-1D-myo-inositol + Sucrose <=> myo-Inositol + Raffinose (R02411, EC 2.4.1.82). Catalysed by raffinose synthase: PGRAT_23670.
Raffinose => Sucrose. Raffinose + H2O <=> D-Galactose + Sucrose (R01103, EC 3.2.1.22). Catalysed by alpha-galactosidase: PGRAT_16605; alpha-galactosidase: PGRAT_08285, PGRAT_08350, PGRAT_10535, PGRAT_15210, PGRAT_23050, PGRAT_23715, PGRAT_27685.
Sucrose => D-Glucose + D-Fructose. Sucrose + H2O <=> D-Fructose + D-Glucose (R00801, EC 3.2.1.10, 3.2.1.20). Catalysed by oligo-1,6-glucosidase: PGRAT_06310, PGRAT_10160, PGRAT_26365; alpha-glucosidase: PGRAT_02930.
Melibiose => D-Galactose + D-Glucose. Melibiose + H2O <=> D-Galactose + D-Glucose (R01101, EC 3.2.1.22). Catalysed by alpha-galactosidase: PGRAT_16605; alpha-galactosidase: PGRAT_08285, PGRAT_08350, PGRAT_10535, PGRAT_15210, PGRAT_23050, PGRAT_23715, PGRAT_27685.
Stachyose => D-Galactose + Raffinose. Stachyose + H2O <=> Raffinose + D-Galactose (R03634, EC 3.2.1.22). Catalysed by alpha-galactosidase: PGRAT_16605; alpha-galactosidase: PGRAT_08285, PGRAT_08350, PGRAT_10535, PGRAT_15210, PGRAT_23050, PGRAT_23715, PGRAT_27685.
D-Gal alpha 1->6D-Gal alpha 1->6D-Glucose => Melibiose + D-Galactose. D-Gal alpha 1->6D-Gal alpha 1->6D-Glucose + H2O <=> D-Galactose + Melibiose (R05549, EC 3.2.1.22). Catalysed by alpha-galactosidase: PGRAT_16605; alpha-galactosidase: PGRAT_08285, PGRAT_08350, PGRAT_10535, PGRAT_15210, PGRAT_23050, PGRAT_23715, PGRAT_27685.
D-Glucose 1-phosphate <=> UDP-glucose. UTP + D-Glucose 1-phosphate <=> Diphosphate + UDP-glucose (R00289, EC 2.7.7.9). Catalysed by UTP--glucose-1-phosphate uridylyltransferase: PGRAT_03270, PGRAT_05570, PGRAT_29670.
D-Glucose 1-phosphate <=> alpha-D-Glucose 6-phosphate (R00959, EC 5.4.2.2). Catalysed by phosphoglucomutase: PGRAT_30090.
3-beta-D-Galactosyl-sn-glycerol <=> Glycerol + D-Galactose. 3-beta-D-Galactosyl-sn-glycerol + H2O <=> D-Galactose + Glycerol (R01104, EC 3.2.1.22). Catalysed by alpha-galactosidase: PGRAT_16605; alpha-galactosidase: PGRAT_08285, PGRAT_08350, PGRAT_10535, PGRAT_15210, PGRAT_23050, PGRAT_23715, PGRAT_27685.
Epimelibiose <=> D-Mannose + D-Galactose. Epimelibiose + H2O <=> D-Mannose + D-Galactose (R01329, EC 3.2.1.22). Catalysed by alpha-galactosidase: PGRAT_16605; alpha-galactosidase: PGRAT_08285, PGRAT_08350, PGRAT_10535, PGRAT_15210, PGRAT_23050, PGRAT_23715, PGRAT_27685.
Melibiitol <=> D-Sorbitol + D-Galactose. Melibiitol + H2O <=> D-Sorbitol + D-Galactose (R02926, EC 3.2.1.22). Catalysed by alpha-galactosidase: PGRAT_16605; alpha-galactosidase: PGRAT_08285, PGRAT_08350, PGRAT_10535, PGRAT_15210, PGRAT_23050, PGRAT_23715, PGRAT_27685.

[Modules complete in this genome]
Galactose degradation, Leloir pathway, galactose => alpha-D-glucose-1P (M00632)
UDP-Gal biosynthesis, Gal => UDP-Gal (M00554)
UDP-Galf biosynthesis, UDP-Glc => UDP-Galf (M01004)
